EMBL GEMs Luteipulveratus mongoliensis MN07 A0370: Folate Metabolism
Organism: Luteipulveratus mongoliensis MN07 A0370
13 reactions and 11 genes.
The model file names no subsystems; reactions are grouped by the subsystem or pathway that their identifiers have in BiGG, VMH, KEGG or MetaCyc, so a group may be only a fragment of its pathway.

1. Glycolaldehyde dehydrogenase (GCALDD), EC 1.2.1.21
   Glycolaldehyde + H2O + NAD+ => Glycolate + 2 H+ + NADH  (cytosol)
   Genes: WP_052591396.1 or WP_052594900.1

2. Glycine Cleavage System (GLYCL), EC 2.1.2.10
   Glycine + NAD+ + 5,6,7,8-Tetrahydrofolate => CO2 + 5,10-Methylenetetrahydrofolate + NADH + Ammonium  (cytosol)
   Genes: WP_052592823.1

3. Methylenetetrahydrofolate dehydrogenase (NADP) (MTHFD), EC 1.5.1.5
   5,10-Methylenetetrahydrofolate + NADP+ <=> 5,10-Methenyltetrahydrofolate + NADPH  (cytosol)
   Genes: WP_052591287.1

4. Methenyltetrahydrofolate cyclohydrolase (MTHFC), EC 3.5.4.9
   H2O + 5,10-Methenyltetrahydrofolate <=> 10-Formyltetrahydrofolate + H+  (cytosol)
   Genes: WP_052591287.1

5. Tetrahydrofolate aminomethyltransferase (THFAT), EC 2.1.2.10
   H2O + 5,10-Methenyltetrahydrofolate => 5-Formyltetrahydrofolate + H+  (cytosol)

6. Aminomethyltransferase (FOMETRi), EC 2.1.2.10
   5-Formyltetrahydrofolate + H+ => H2O + 5,10-Methenyltetrahydrofolate  (cytosol)
   Genes: WP_052593385.1

7. 5 formethyltetrahydrofolate cyclo ligase (FTHFCL), EC 6.3.3.2
   5-Formyltetrahydrofolate + ATP => ADP + 5,10-Methenyltetrahydrofolate + Phosphate  (cytosol)
   Genes: WP_083450013.1

8. Methylenetetrahydrofolate dehydrogenase  NAD (MTHFD2i), EC 1.5.1.15
   5,10-Methylenetetrahydrofolate + NAD+ => 5,10-Methenyltetrahydrofolate + NADH  (cytosol)
   Genes: WP_052590918.1 or WP_052591287.1

9. 5,10-methylenetetrahydrofolate reductase (NADH) (MTHFR2), EC 1.5.1.20
   2 H+ + 5,10-Methylenetetrahydrofolate + NADH => 5-Methyltetrahydrofolate + NAD+  (cytosol)
   Genes: WP_052593279.1

10. 5,10-methylenetetrahydrofolate reductase (NADH) (MTHFR2_1), EC 1.5.1.20
   H+ + 5,10-Methylenetetrahydrofolate + NADH => 5-Methyltetrahydrofolate + NAD+  (cytosol)
   Genes: WP_052593279.1

11. 5 10 methylenetetrahydrofolatereductase  NADPH (MTHFR3), EC 1.5.1.20
   2 H+ + 5,10-Methylenetetrahydrofolate + NADPH => 5-Methyltetrahydrofolate + NADP+  (cytosol)
   Genes: WP_052593279.1

12. 2-amino-4-hydroxy-6-hydroxymethyldihydropteridine diphosphokinase (HPPK)
   ATP + 2 Amino 4 hydroxy 6 hydroxymethyl 7 8 dihydropteridine => AMP + H+ + 2 Amino 4 hydroxy 6 hydroxymethyl 7 8 dihydropteridine diphosphate  (cytosol)
   Genes: WP_052595458.1

13. Dihydropteroate synthase (FOLD3), EC 2.5.1.15
   4-Aminobenzoate + 2 Amino 4 hydroxy 6 hydroxymethyl 7 8 dihydropteridine diphosphate => Dihydropteroate + Diphosphate  (cytosol)
   Genes: WP_052591787.1 or WP_052597456.1

Genes: WP_052591787.1, WP_052597456.1, WP_052593385.1, WP_083450013.1, WP_052591396.1, WP_052594900.1, WP_052592823.1, WP_052595458.1, WP_052591287.1, WP_052590918.1, WP_052593279.1